L-valine biosynthesis in Rhizobacter gummiphilus

Class: Amino-acid biosynthesis. Proteins placed by automatic annotation (unreviewed entries).

Sub-pathway: L-valine from pyruvate
Step 1 of 4: acetolactate synthase (EC 2.2.1.6). Genes: A4W93_10765 (A0A1W6L7Y7), A4W93_10760 (A0A1W6LHS1)
  2 pyruvate + H(+) = (2S)-2-acetolactate + CO2 [RHEA:25249]
Step 2 of 4: ketol-acid reductoisomerase (NADP(+)) (EC 1.1.1.86); ketol-acid reductoisomerase [NAD(P)(+)] (EC 1.1.1.383). Genes: ilvC (A4W93_10770, A0A1W6L817)
  (2R)-2,3-dihydroxy-3-methylbutanoate + NADP(+) = (2S)-2-acetolactate + NADPH + H(+) [RHEA:22068]
  (2R,3R)-2,3-dihydroxy-3-methylpentanoate + NADP(+) = (S)-2-ethyl-2-hydroxy-3-oxobutanoate + NADPH + H(+) [RHEA:13493]
Step 3 of 4: dihydroxy-acid dehydratase (EC 4.2.1.9). Genes: ilvD (A4W93_12335, A0A1W6L8X8), ilvD (A4W93_15665, A0A1W6LAF7)
  (2R,3R)-2,3-dihydroxy-3-methylpentanoate = (S)-3-methyl-2-oxopentanoate + H2O [RHEA:27694]
  (2R)-2,3-dihydroxy-3-methylbutanoate = 3-methyl-2-oxobutanoate + H2O [RHEA:24809]
Step 4 of 4: branched-chain-amino-acid transaminase (EC 2.6.1.42). Genes: ilvE (A4W93_28260, A0A1W6LGW2)
  L-valine + 2-oxoglutarate = 3-methyl-2-oxobutanoate + L-glutamate [RHEA:24813]
  L-leucine + 2-oxoglutarate = 4-methyl-2-oxopentanoate + L-glutamate [RHEA:18321]
  L-isoleucine + 2-oxoglutarate = (S)-3-methyl-2-oxopentanoate + L-glutamate [RHEA:24801]
